Virion - Herpesvirus - Hydra vulgaris (swiftwater hydra)
KEGG pathway hmg03266
Organism: Hydra vulgaris (swiftwater hydra) (Eukaryotes > Animals > other Eumetazoa > Cnidarians)
Projected from a reference pathway through KEGG orthologs, so not all of it need apply to this organism.
Class: Genetic Information Processing > Information processing in viruses

[Genes]
LOC100205092 (100205092): insulin-degrading enzyme [K01408; EC 3.4.24.56]
LOC101236769 (101236769): insulin-degrading enzyme isoform X1 [K01408; EC 3.4.24.56]
LOC101241409 (101241409): cation-independent mannose-6-phosphate receptor isoform X1 [K06564]
